UMP biosynthesis via salvage pathway in Halococcus salifodinae DSM 8989

Class: Pyrimidine metabolism. Proteins placed by automatic annotation (unreviewed entries).

Sub-pathway: UMP from uracil
Step 1 of 1: uracil phosphoribosyltransferase (EC 2.4.2.9). Genes: upp (C450_17057, M0MVS8)
  UMP + diphosphate = 5-phospho-alpha-D-ribose 1-diphosphate + uracil [RHEA:13017]
